Ubiquinone biosynthesis in Heterostelium album PN500

Class: Cofactor biosynthesis. Proteins placed by automatic annotation (unreviewed entries).

Member: 3-demethylubiquinol 3-O-methyltransferase (EC 2.1.1.64); polyprenyldihydroxybenzoate methyltransferase (EC 2.1.1.114). Genes: coq3 (PPL_01559, D3AZU6)
  a 3-demethylubiquinol + S-adenosyl-L-methionine = a ubiquinol + S-adenosyl-L-homocysteine + H(+) [RHEA:44380]
  a 3-demethylubiquinone + S-adenosyl-L-methionine = a ubiquinone + S-adenosyl-L-homocysteine [RHEA:81215]
  a 3,4-dihydroxy-5-(all-trans-polyprenyl)benzoate + S-adenosyl-L-methionine = a 4-hydroxy-3-methoxy-5-(all-trans-polyprenyl)benzoate + S-adenosyl-L-homocysteine + H(+) [RHEA:44452]
Member: 4-hydroxybenzoate polyprenyltransferase (EC 2.5.1.39). Genes: coq2 (PPL_10126, D3BQE1)
  an all-trans-polyprenyl diphosphate + 4-hydroxybenzoate = a 4-hydroxy-3-(all-trans-polyprenyl)benzoate + diphosphate [RHEA:44504]
Member: 3-demethoxyubiquinol 3-hydroxylase (EC 1.14.99.60). Genes: coq7 (PPL_10093, D3BQA8)
  a 5-methoxy-2-methyl-3-(all-trans-polyprenyl)benzene-1,4-diol + AH2 + O2 = a 3-demethylubiquinol + A + H2O [RHEA:50908]
Member: 4-hydroxy-3-methoxy-5-polyprenylbenzoate decarboxylase (EC 4.1.1.130). Genes: coq4 (PPL_00542, D3AWR4)
  a 4-hydroxy-3-methoxy-5-(all-trans-polyprenyl)benzoate + H(+) = a 2-methoxy-6-(all-trans-polyprenyl)phenol + CO2 [RHEA:81179]
Member: 4-hydroxy-3-polyprenylbenzoate 5-hydroxylase (EC 1.14.15.45); 2-methoxy-6-polyprenylphenol 4-hydroxylase (EC 1.14.15.46). Genes: coq6 (PPL_03892, D3B5F4)
  a 4-hydroxy-3-(all-trans-polyprenyl)benzoate + 2 reduced [2Fe-2S]-[ferredoxin] + O2 + 2 H(+) = a 3,4-dihydroxy-5-(all-trans-polyprenyl)benzoate + 2 oxidized [2Fe-2S]-[ferredoxin] + H2O [RHEA:81195]
  a 2-methoxy-6-(all-trans-polyprenyl)phenol + 2 reduced [2Fe-2S]-[ferredoxin] + O2 + 2 H(+) = a 2-methoxy-6-(all-trans-polyprenyl)benzene-1,4-diol + 2 oxidized [2Fe-2S]-[ferredoxin] + H2O [RHEA:81183]
Other members. Genes: coq9 (PPL_08131, D3BIP8)
